PpGpp biosynthesis in Alicyclobacillus sacchari

Class: Purine metabolism. Proteins placed by automatic annotation (unreviewed entries).

Sub-pathway: ppGpp from GTP
Step 1 of 2: GTP diphosphokinase (EC 2.7.6.5). Genes: C7445_10137 (A0A4R8LWH5)
  GTP + ATP = guanosine 3'-diphosphate 5'-triphosphate + AMP [RHEA:22088]

Not placed at a step:
Other members. Genes: C7445_11611 (A0A4R8LGR9)
